Inositol phosphate metabolism - Yersinia aldovae
KEGG pathway yal00562
Organism: Yersinia aldovae (Prokaryotes > Bacteria > Enterobacteria > Yersinia)
Projected from a reference pathway through KEGG orthologs, so not all of it need apply to this organism.
Class: Metabolism > Carbohydrate metabolism

Reactions
1D-myo-Inositol 3-phosphate => myo-Inositol. 1D-myo-Inositol 3-phosphate + H2O <=> myo-Inositol + Orthophosphate (R01187, EC 3.1.3.25). Catalysed by myo-inositol-1(or 4)-monophosphatase: suhB (AT01_3526).
1-Phosphatidyl-D-myo-inositol => Inositol 1-phosphate. 1-Phosphatidyl-D-myo-inositol + H2O <=> Inositol 1-phosphate + 1,2-Diacyl-sn-glycerol (R03332, EC 4.6.1.13). Catalysed by 1-phosphatidylinositol phosphodiesterase: AT01_349.
Inositol 1-phosphate => myo-Inositol. Inositol 1-phosphate + H2O <=> myo-Inositol + Orthophosphate (R01185, EC 3.1.3.25). Catalysed by myo-inositol-1(or 4)-monophosphatase: suhB.
myo-Inositol <=> 2,4,6/3,5-Pentahydroxycyclohexanone. myo-Inositol + NAD+ <=> 2,4,6/3,5-Pentahydroxycyclohexanone + NADH + H+ (R01183, EC 1.1.1.18). Catalysed by myo-inositol 2-dehydrogenase / D-chiro-inositol 1-dehydrogenase: AT01_2642.
2,4,6/3,5-Pentahydroxycyclohexanone <=> 3D-3,5/4-Trihydroxycyclohexane-1,2-dione. 2,4,6/3,5-Pentahydroxycyclohexanone <=> 3D-3,5/4-Trihydroxycyclohexane-1,2-dione + H2O (R02782, EC 4.2.1.44). Catalysed by inosose dehydratase: iolE (AT01_2644).
3D-3,5/4-Trihydroxycyclohexane-1,2-dione => 5-Deoxy-D-glucuronate. 3D-3,5/4-Trihydroxycyclohexane-1,2-dione + H2O <=> 5-Deoxy-D-glucuronate (R08603, EC 3.7.1.22). Catalysed by 3D-(3,5/4)-trihydroxycyclohexane-1,2-dione acylhydrolase (decyclizing): iolD (AT01_2641).
5-Deoxy-D-glucuronate <=> 2-Deoxy-5-keto-D-gluconic acid (R08503, EC 5.3.1.30). Catalysed by 5-deoxy-glucuronate isomerase: iolB (AT01_2638).
2-Deoxy-5-keto-D-gluconic acid => 2-Deoxy-5-keto-D-gluconic acid 6-phosphate. 2-Deoxy-5-keto-D-gluconic acid + ATP <=> 2-Deoxy-5-keto-D-gluconic acid 6-phosphate + ADP (R05661, EC 2.7.1.92). Catalysed by 5-dehydro-2-deoxygluconokinase: iolC (AT01_2640).
3-Oxopropanoate => Acetyl-CoA. 3-Oxopropanoate + CoA + NAD+ <=> Acetyl-CoA + CO2 + NADH + H+ (R00705, EC 1.2.1.18, 1.2.1.27). Catalysed by malonate-semialdehyde dehydrogenase (acetylating) / methylmalonate-semialdehyde dehydrogenase: mmsA (AT01_2637).
3-Oxopropanoate => Acetyl-CoA. 3-Oxopropanoate + CoA + NADP+ <=> Acetyl-CoA + CO2 + NADPH + H+ (R00706, EC 1.2.1.18). Catalysed by malonate-semialdehyde dehydrogenase (acetylating) / methylmalonate-semialdehyde dehydrogenase: mmsA.
Glycerone phosphate => D-Glyceraldehyde 3-phosphate. D-Glyceraldehyde 3-phosphate <=> Glycerone phosphate (R01015, EC 5.3.1.1). Catalysed by triosephosphate isomerase (TIM): tpiA (AT01_2389).
myo-Inositol 4-phosphate => myo-Inositol. myo-Inositol 4-phosphate + H2O <=> myo-Inositol + Orthophosphate (R01186, EC 3.1.3.25). Catalysed by myo-inositol-1(or 4)-monophosphatase: suhB.
Phytic acid => Inositol 1,2,3,5,6-pentakisphosphate. Phytic acid + H2O <=> Inositol 1,2,3,5,6-pentakisphosphate + Orthophosphate (R03372, EC 3.1.3.26). Catalysed by 4-phytase / acid phosphatase: appA (AT01_51).
1D-chiro-Inositol <=> 1-Keto-D-chiro-inositol. 1D-chiro-Inositol + NAD+ <=> 1-Keto-D-chiro-inositol + NADH + H+ (R09951, EC 1.1.1.369). Catalysed by myo-inositol 2-dehydrogenase / D-chiro-inositol 1-dehydrogenase: AT01_2642.
1-Keto-D-chiro-inositol <=> 2,4,6/3,5-Pentahydroxycyclohexanone (R09952, EC 5.3.99.11). Catalysed by 2-keto-myo-inositol isomerase: AT01_2636.
